Lanosterol biosynthesis in Gouania willdenowi

Class: Terpene metabolism. Proteins placed by automatic annotation (unreviewed entries).

Sub-pathway: lanosterol from farnesyl diphosphate
Step 1 of 3: squalene synthase (EC 2.5.1.21). Genes: fdft1 (A0A8C5HKI4)
  2 (2E,6E)-farnesyl diphosphate + NADH + H(+) = squalene + 2 diphosphate + NAD(+) [RHEA:32299]
  2 (2E,6E)-farnesyl diphosphate + NADPH + H(+) = squalene + 2 diphosphate + NADP(+) [RHEA:32295]
  presqualene diphosphate + NADPH + H(+) = squalene + diphosphate + NADP(+) [RHEA:22232]
  presqualene diphosphate + NADH + H(+) = squalene + diphosphate + NAD(+) [RHEA:22228]
  2 (2E,6E)-farnesyl diphosphate = presqualene diphosphate + diphosphate [RHEA:22672]
Step 2 of 3: squalene monooxygenase (EC 1.14.14.17). Genes: sqlea (A0A8C5DAK7)
  squalene + reduced [NADPH--hemoprotein reductase] + O2 = (S)-2,3-epoxysqualene + oxidized [NADPH--hemoprotein reductase] + H2O + H(+) [RHEA:25282]
